Organism: Citrus sinensis
Source: SweetorangeCyc enzyme list, placed on PMN pathways by enzyme name (computationally predicted pathway/genome database)

Reaction steps:
1. gibberellin A12 + a reduced [NADPH-hemoprotein reductase] + dioxygen => gibberellin A53 + an oxidized [NADPH-hemoprotein reductase] + H2O (EC 1.14.14)
   enzyme: gibberellin C13 oxidase, encoded by ORANGE1.1G009840M.G
2. gibberellin A53 + 2-oxoglutarate + dioxygen => gibberellin44 (open lactone form) + CO2 + succinate (EC 1.14.11)
   enzyme: (gibberellin-53), 2-oxoglutarate:oxygen oxidoreductase, encoded by ORANGE1.1G037402M.G, ORANGE1.1G042168M.G, ORANGE1.1G042504M.G, ORANGE1.1G016776M.G, ORANGE1.1G035820M.G, ORANGE1.1G041132M.G, ORANGE1.1G022020M.G, ORANGE1.1G047054M.G
3. gibberellin44 (open lactone form) + 2-oxoglutarate + dioxygen => H2O + gibberellin A19 + succinate + CO2 (EC 1.14.11.12)
   enzyme: (gibberellin-44), 2-oxoglutarate:oxygen oxidoreductase, encoded by ORANGE1.1G037402M.G, ORANGE1.1G042168M.G, ORANGE1.1G042504M.G, ORANGE1.1G016776M.G, ORANGE1.1G035820M.G, ORANGE1.1G041132M.G, ORANGE1.1G022020M.G, ORANGE1.1G047054M.G
4. gibberellin A19 + 2-oxoglutarate + dioxygen => H+ + gibberellin A20 + 2 CO2 + succinate (EC 1.14.11)
   enzyme: (gibberellin-19), 2-oxoglutarate:oxygen oxidoreductase, encoded by ORANGE1.1G042168M.G, ORANGE1.1G042504M.G, ORANGE1.1G016776M.G, ORANGE1.1G035820M.G, ORANGE1.1G041132M.G, ORANGE1.1G047054M.G
5. gibberellin A20 + 2-oxoglutarate + dioxygen => gibberellin A1 + succinate + CO2 (EC 1.14.11.15)
   no enzyme is linked to this step in the database
6. gibberellin A19 + 2-oxoglutarate + dioxygen => H+ + gibberellin A17 + succinate + CO2 (EC 1.14.11)
   no enzyme is linked to this step in the database
   follows step 3
7. H+ + gibberellin44 (open lactone form) + 2-oxoglutarate + dioxygen => gibberellin A38 + succinate + CO2 + H2O (EC 1.14.11)
   no enzyme is linked to this step in the database
   follows step 2

Genes (9): ORANGE1.1G009840M.G, ORANGE1.1G037402M.G, ORANGE1.1G042168M.G, ORANGE1.1G042504M.G, ORANGE1.1G016776M.G, ORANGE1.1G035820M.G, ORANGE1.1G041132M.G, ORANGE1.1G022020M.G, ORANGE1.1G047054M.G

The pathway described above is: gibberellin biosynthesis III (early C-13 hydroxylation)

Identifier: PWY-5035
Pathway class: Gibberellin biosynthesis
Linked pathways: gibberellin A12 -> GA12 biosynthesis
Evidence in the reference record: experimental

Summary (from the reference record of this pathway):
General Information: At the time of this review, 136 fully characterized gibberellins (starting with GA1 [PMID 5638147]) have been identified in more than a hundred vascular plant species, seven bacteria and seven fungi [PMID 11986764]. Of these gibberellins only a few have biological activity. Many of the GAs identified early in the history of the discovery of these hormones are the ones which possess the highest biological activity. These include GA1, GA3, GA4, GA5, GA6 and GA7. GA1 is the most active GA for stem elongation in Zea mays and Pisum sativum, while GA4 is the most active GA in Cucurbitaceae and in Arabidopsis thaliana. GA3 (gibberellic acid), on the other hand, has been identified in more than 40 plants and is the major GA in the fungus Gibberella fujikuroi. GA3 is used commercially to promote seed germination, stem elongation and fruit growth. In Lolium, GA5 and GA6 have been shown to enhance flowering, whilst GA1 and GA4 enhanced stem elongation [PMID 12475622]. Gibberellins are diterpenes which, in higher plants, are synthesized in the plastids from glyceraldehyde-3-phosphate and pyruvate via the isopentenyl diphosphate (IPP). They all have either 19 or 20 carbon units grouped into either four or five ring systems (see C20 skeleton and C19 skeleton, respectively). The fifth ring is a lactone ring. GAs containing a tetracyclic ent-gibberellane structure (C20 skeleton) are called C20-GAs, whereas GAs containing a pentacyclic 20-nor-ent-gibberellane structure (C19 skeleton) are called C19-GAs. C20-GAs do not usually have biological activity but can be metabolized to active C19-GAs (note that not all C19-GAs are bioactive). Gibberellins are believed to be synthesized in young tissues of the shoot and also the developing seed. It is uncertain whether young root tissues also produce gibberellins. There is also some evidence that leaves may be the source of some biosynthesis.Active gibberellins show many physiological effects, each depending on the type of gibberellin present as well as the species of plant. Some of the physiological processes stimulated by gibberellins are: i) stimulation of stem elongation by stimulating cell division and elongation, ii) stimulation of bolting/flowering in response to long days, iii) interruption of seed dormancy in plants requiring stratification or light to induce germination, iv) stimulation of enzyme production (α-amylases) in germinating cereal grains for mobilization of seed reserves, v) induction of maleness in dioecious flowers (sex expression), vi) parthenocarpic (seedless) fruit development, and vii) delay of senescence in leaves and citrus fruits. Certain commercial chemicals which are used to stunt growth do so in part because they block the synthesis of gibberellins. Some of these chemicals are phosphon D, amo-1618, cycocel, ancymidol and paclobutrazol (more inhibitors of GA biosynthesis can be found in ). During active growth, the plant will maintain gibberellin homeostasis by metabolizing most gibberellins by rapid hydroxylation to inactive conjugates. Active gibberellin A3 is degraded much slower which helps to explain the symptoms observed in the disease bakanae caused by the rice pathogen Gibberella fujikuroi. This pathogen produces large amounts of GA3 which it secretes. Inactive conjugates might be stored or translocated via the phloem and xylem before their release (activation) at the proper time and in the proper tissue. This Pathway: GA12, the first true gibberellin is synthesized in plastids (see GA12 biosynthesis). It is then further oxidized in the cytosol to a wide range of gibberellins. Depending on the sequence of hydroxylation at the 3β- and 13-positions, parallel pathways branch from GA12 to the C19-GAs, the number and prevalence of these branch pathways varying from species to species. The presence of the early 13-hydroxylation branch pathway, a pathway originating from GA12 via GA53 and leading to the hydroxylated C19 GA1 has been demonstrated in many species including maize, rice, pea and Arabidopsis thaliana [PMID 10557253, 11117879, 9154988, 7630935]. Enzymes: The reactions of this pathway are catalyzed by 2-oxoglutarate-dependent dioxygenases. The first step of this pathway is performed by a gibberellin 13-hydroxylase which to date has not been identified in any of the plant species studied. This elusive enzyme allows for the conversion of GA12 to GA53. The following enzyme of this pathway, gibberellin 20-oxidase, catalyzes the removal of C-20, thereby forming the C19-skeleton in GA20. This enzyme performs the sequential oxidation of C-20 to the alcohol and aldehyde, followed by the removal of the C atom through formation of the 4, 10-lactone ring. The alcohol intermediate (GA44) must be in its open lactone form (free alcohol) to be catalyzed by the enzyme. It is however extracted from plants in its closed δ-lactone form (GIBBERELLIN-44) which is no longer oxidized by GA20-oxidases. Although it is not certain whether this form occurs naturally in planta or is an artifact of the extraction procedure, it is interesting to note that spinach cell-free extracts contain an enzyme able to catalyze the conversion of the δ-lactone form to its free alcohol form. Additional oxidation reactions leading to the formation of growth-active GAs such as GA1 are performed by gibberellin 3-oxidases which, depending on the species, are varyingly regiospecific.
